16bestgem Fragilariopsis cylindrus: superpathway of fermentation (Chlamydomonas reinhardtii)
Organism: Fragilariopsis cylindrus
4 reactions and 18 genes.

1. acetate kinase
   ATP + acetate <=> ADP + acetyl phosphate  (cytosol)
   Genes: (FRACYDRAFT_264906) or (FRACYDRAFT_232978)

2. phosphate acetyltransferase
   phosphate + acetyl-CoA <=> acetyl phosphate + coenzyme A  (cytosol)
   Genes: FRACYDRAFT_188787

3. Ethanol:NAD+ oxidoreductase
   ethanol + NAD+ <=> acetaldehyde + NADH + H+  (cytosol)
   Genes: (FRACYDRAFT_206538 and FRACYDRAFT_268209) or (FRACYDRAFT_224189 and FRACYDRAFT_141781) or (FRACYDRAFT_277191 and FRACYDRAFT_146601) or (FRACYDRAFT_142959) or (FRACYDRAFT_160914) or (FRACYDRAFT_277191) or (FRACYDRAFT_146601) or (FRACYDRAFT_206538) or (FRACYDRAFT_208777) or (FRACYDRAFT_250885)

4. (R)-Lactate:NAD+ oxidoreductase
   (R)-lactate + NAD+ <=> pyruvate + NADH + H+  (cytosol)
   Genes: (FRACYDRAFT_194752) or (FRACYDRAFT_207636) or (FRACYDRAFT_207885) or (FRACYDRAFT_188424) or (FRACYDRAFT_207550)

Genes: FRACYDRAFT_264906, FRACYDRAFT_232978, FRACYDRAFT_206538, FRACYDRAFT_268209, FRACYDRAFT_224189, FRACYDRAFT_141781, FRACYDRAFT_277191, FRACYDRAFT_146601, FRACYDRAFT_142959, FRACYDRAFT_160914, FRACYDRAFT_208777, FRACYDRAFT_250885, FRACYDRAFT_194752, FRACYDRAFT_207636, FRACYDRAFT_207885, FRACYDRAFT_188424, FRACYDRAFT_207550, FRACYDRAFT_188787